Organism: Christiangramia fulva. Proteins placed by automatic annotation (unreviewed entries).

Sub-pathway: 2-dehydro-3-deoxy-D-gluconate from pectin
Step 1 of 5: pectinesterase (EC 3.1.1.11). Genes: C7S20_10535 (A0A2R3ZAY8)
  [(1->4)-alpha-D-galacturonosyl methyl ester](n) + n H2O = [(1->4)-alpha-D-galacturonosyl](n) + n methanol + n H(+) [RHEA:22380]
Step 4 of 5: 5-dehydro-4-deoxy-D-glucuronate isomerase (EC 5.3.1.17). Genes: kduI (C7S20_10415, A0A2R3Z606)
  5-dehydro-4-deoxy-D-glucuronate = 3-deoxy-D-glycero-2,5-hexodiulosonate [RHEA:23896]

Pathway: pectin degradation (glycan metabolism) in Christiangramia fulva.
